Organism: Fodinibius salipaludis. Proteins placed by automatic annotation (unreviewed entries).

Other members. Genes: fahA (CK503_03020, A0A2A2GE97)

Pathway: L-phenylalanine degradation (amino-acid degradation) in Fodinibius salipaludis.
